Cellular respiration > tricarboxylic acid cycle > succinate dehydrogenase complex > assembly
Vaccinium macrocarpon, MapMan bin assignment (PLAZA 5.0)

Identifier: 2.3.6.2
Parent bin: Cellular respiration > tricarboxylic acid cycle > succinate dehydrogenase complex
Child terms with annotated genes: Cellular respiration > tricarboxylic acid cycle > succinate dehydrogenase complex > assembly > flavinylation factor (SDHAF2) (3); Cellular respiration > tricarboxylic acid cycle > succinate dehydrogenase complex > assembly > assembly factor (SDHAF4) (1)

Cellular respiration > tricarboxylic acid cycle > succinate dehydrogenase complex > assembly > flavinylation factor (SDHAF2) (3):
vmacro19116 vmacro19110 vmacro16762

Cellular respiration > tricarboxylic acid cycle > succinate dehydrogenase complex > assembly > assembly factor (SDHAF4) (1):
- vmacro06547
